RNA biosynthesis > DNA-dependent RNA polymerase (Pol) complexes > Pol I-V shared regulatory components > subunit 5
Micromonas commoda, MapMan bin assignment (PLAZA 5.0)

Identifier: 15.1.6.3
Parent bin: RNA biosynthesis > DNA-dependent RNA polymerase (Pol) complexes > Pol I-V shared regulatory components

Genes assigned to this bin (1):
- MCO03G593
